L-leucine biosynthesis in Enterovirga aerilata

Class: Amino-acid biosynthesis. Proteins placed by automatic annotation (unreviewed entries).

Sub-pathway: L-leucine from 3-methyl-2-oxobutanoate
Step 1 of 4: 2-isopropylmalate synthase (EC 2.3.3.13). Genes: leuA (HJG44_10610, A0A849HZ55)
  3-methyl-2-oxobutanoate + acetyl-CoA + H2O = (2S)-2-isopropylmalate + CoA + H(+) [RHEA:21524]
Step 2 of 4: 3-isopropylmalate dehydratase (EC 4.2.1.33). Genes: leuD (HJG44_04085, A0A849I2J8), leuC (HJG44_04080, A0A849I6B1), leuD (HJG44_04545, A0A849I6K1), leuD (HJG44_11995, A0A849I740), leuC (HJG44_11990, A0A849IAL3), leuC (HJG44_18585, A0A849ID74)
  (2R,3S)-3-isopropylmalate = (2S)-2-isopropylmalate [RHEA:32287]
Step 3 of 4: 3-isopropylmalate dehydrogenase (EC 1.1.1.85). Genes: leuB (HJG44_04635, A0A849I5S6)
  (2R,3S)-3-isopropylmalate + NAD(+) = 4-methyl-2-oxopentanoate + CO2 + NADH [RHEA:32271]
Step 4 of 4: branched-chain-amino-acid transaminase (EC 2.6.1.42). Genes: ilvE (HJG44_18705, A0A849I4M1)
  L-valine + 2-oxoglutarate = 3-methyl-2-oxobutanoate + L-glutamate [RHEA:24813]
  L-isoleucine + 2-oxoglutarate = (S)-3-methyl-2-oxopentanoate + L-glutamate [RHEA:24801]
  L-leucine + 2-oxoglutarate = 4-methyl-2-oxopentanoate + L-glutamate [RHEA:18321]
